Organism: Setaria viridis
Source: MapMan bin assignment (PLAZA 5.0)

Genes assigned to this bin (1):
- LOC117844708 (ATPase family AAA domain-containing protein At1g05910)

MapMan bin: Chromatin organisation > DNA methylation > RNA-independent DNA methylation > BRAT1-BRP1 anti-silencing regulator complex > component BRAT1
Identifier: 12.5.2.6.1
Parent bin: Chromatin organisation > DNA methylation > RNA-independent DNA methylation > BRAT1-BRP1 anti-silencing regulator complex
